Phosphatidylglycerol biosynthesis in Companilactobacillus paralimentarius DSM 13238 = JCM 10415

Class: Phospholipid metabolism. Proteins placed by automatic annotation (unreviewed entries).

Sub-pathway: phosphatidylglycerol from CDP-diacylglycerol
Step 1 of 2: CDP-diacylglycerol--glycerol-3-phosphate 1-phosphatidyltransferase (EC 2.7.8.5). Genes: FD33_GL000719 (A0A0R1PJE8)
  a CDP-1,2-diacyl-sn-glycerol + sn-glycerol 3-phosphate = a 1,2-diacyl-sn-glycero-3-phospho-(1'-sn-glycero-3'-phosphate) + CMP + H(+) [RHEA:12593]
